# Coenzyme metabolism > FMN/FAD biosynthesis

Organism: Aquilegia oxysepala
Source: MapMan bin assignment (PLAZA 5.0)

Coenzyme metabolism > FMN/FAD biosynthesis > ribitol kinase (5):
Aqoxy1G02891, Aqoxy1G03516, Aqoxy3G01085, Aqoxy3G01524, Aqoxy7G03118

Coenzyme metabolism > FMN/FAD biosynthesis > FMN hydrolase (1):
Aqoxy5G00154

Coenzyme metabolism > FMN/FAD biosynthesis > FAD synthetase (RibF) (2):
Aqoxy2G00030, Aqoxy2G01235

Coenzyme metabolism > FMN/FAD biosynthesis > FAD pyrophosphatase (1):
Aqoxy1G00026

Coenzyme metabolism > FMN/FAD biosynthesis > monofunctional GTP cyclohydrolase II (RibA) (1):
Aqoxy4G03033

Coenzyme metabolism > FMN/FAD biosynthesis > bifunctional GTP cyclohydrolase II (RibA) and DHBP synthase (RibB) (1):
Aqoxy6G00710

Coenzyme metabolism > FMN/FAD biosynthesis > pyrimidine deaminase (PyrD) (2):
Aqoxy3G02565 Aqoxy7G00336

Coenzyme metabolism > FMN/FAD biosynthesis > pyrimidine reductase (PyrR) (1):
Aqoxy2G01476

Coenzyme metabolism > FMN/FAD biosynthesis > pyrimidine phosphatase (PyrP) (1):
Aqoxy7G00340

Coenzyme metabolism > FMN/FAD biosynthesis > lumazine synthase (RibE) (1):
Aqoxy7G00623

Coenzyme metabolism > FMN/FAD biosynthesis > riboflavin synthase (RibC) (2):
Aqoxy1G02436 Aqoxy1G02437

Coenzyme metabolism > FMN/FAD biosynthesis > riboflavin kinase (4):
Aqoxy331s002, Aqoxy2G02549, Aqoxy5G02848, Aqoxy1G02071

Identifier: 7.10
Parent bin: Coenzyme metabolism
Child terms with annotated genes: Coenzyme metabolism > FMN/FAD biosynthesis > ribitol kinase (5); Coenzyme metabolism > FMN/FAD biosynthesis > FMN hydrolase (1); Coenzyme metabolism > FMN/FAD biosynthesis > FAD synthetase (RibF) (2); Coenzyme metabolism > FMN/FAD biosynthesis > FAD pyrophosphatase (1); Coenzyme metabolism > FMN/FAD biosynthesis > monofunctional GTP cyclohydrolase II (RibA) (1); Coenzyme metabolism > FMN/FAD biosynthesis > bifunctional GTP cyclohydrolase II (RibA) and DHBP synthase (RibB) (1); Coenzyme metabolism > FMN/FAD biosynthesis > pyrimidine deaminase (PyrD) (2); Coenzyme metabolism > FMN/FAD biosynthesis > pyrimidine reductase (PyrR) (1); Coenzyme metabolism > FMN/FAD biosynthesis > pyrimidine phosphatase (PyrP) (1); Coenzyme metabolism > FMN/FAD biosynthesis > lumazine synthase (RibE) (1); Coenzyme metabolism > FMN/FAD biosynthesis > riboflavin synthase (RibC) (2); Coenzyme metabolism > FMN/FAD biosynthesis > riboflavin kinase (4)
